# Teichoic acid biosynthesis - Litorilituus sediminis
KEGG pathway lsd00552
Organism: Litorilituus sediminis (Prokaryotes > Bacteria > other Gammaproteobacteria > Litorilituus)
Derived from the reference map by orthology, which does not show that the pathway is active here.
Only part of this genome's gene assignments is listed here.
Class: Metabolism > Glycan biosynthesis and metabolism

Teichoic acids (TAs) are a class of cell surface glycopolymers found in the cell wall of Gram-positive bacteria. They are anionic polymers consisting of glycerol phosphate (GroP) or ribitol phosphate (RboP) repeat units linked by phosphodiester bonds. There are two types of teichoic acids: wall teichoic acid (WTA), which is attached to peptidoglycan by a disaccharide linkage unit, and lipoteichoic acid (LTA), which is attached to the plasma membrane by the Glc-DAG anchor. The repat units of both WTA and LTA may further be modified by glycosyl residues and/or D-alanine esters, generating structural variations.

Reactions
di-trans,poly-cis-Undecaprenyl diphosphate => di-trans,poly-cis-Undecaprenyl phosphate. di-trans,poly-cis-Undecaprenyl diphosphate + H2O <=> di-trans,poly-cis-Undecaprenyl phosphate + Orthophosphate (R05627, EC 3.6.1.27). Catalysed by undecaprenyl-diphosphatase: EMK97_13690.
UDP-N-acetyl-D-glucosamine + di-trans,poly-cis-Undecaprenyl phosphate => N-Acetyl-alpha-D-glucosaminyl-diphospho-ditrans,octacis-undecaprenol. UDP-N-acetyl-D-glucosamine + di-trans,poly-cis-Undecaprenyl phosphate <=> N-Acetyl-alpha-D-glucosaminyl-diphospho-ditrans,octacis-undecaprenol + UMP (R12859, EC 2.7.8.33). Catalysed by UDP-GlcNAc:undecaprenyl-phosphate/decaprenyl-phosphate GlcNAc-1-phosphate transferase: wecA (EMK97_05205).
